A KEGG organism pathway
Organism: Citricoccus sp. SGAir0253 (Prokaryotes > Bacteria > Actinomycetota > Citricoccus)
Genes are placed on KEGG's reference pathway by orthology. The organism may not use every step.

## Reactions
  Formaldehyde => Formate. Formaldehyde + NAD+ + H2O <=> Formate + NADH + H+ (R00604, EC 1.2.1.46). Catalysed by glutathione-independent formaldehyde dehydrogenase: fdhA (E7744_00625).
  Chloroacetaldehyde => Chloroacetic acid. Chloroacetaldehyde + NAD+ + H2O <=> Chloroacetic acid + NADH + H+ (R05286, EC 1.2.1.3). Catalysed by aldehyde dehydrogenase (NAD+): E7744_12960.
  trans-3-Chloro-2-propene-1-ol => trans-3-Chloroallyl aldehyde. trans-3-Chloro-2-propene-1-ol + NAD+ <=> trans-3-Chloroallyl aldehyde + NADH + H+ (R05233, EC 1.1.1.1). Catalysed by alcohol dehydrogenase, propanol-preferring: E7744_02335, adhP (E7744_13805), E7744_14385.
  trans-3-Chloroallyl aldehyde => trans-3-Chloroacrylic acid. trans-3-Chloroallyl aldehyde + H2O <=> trans-3-Chloroacrylic acid + 2 H+ (R05237, EC 1.2.1.3). Catalysed by aldehyde dehydrogenase (NAD+): E7744_12960.
  cis-3-Chloro-2-propene-1-ol => cis-3-Chloroallyl aldehyde. cis-3-Chloro-2-propene-1-ol + NAD+ <=> cis-3-Chloroallyl aldehyde + NADH + H+ (R05234, EC 1.1.1.1). Catalysed by alcohol dehydrogenase, propanol-preferring: E7744_02335, adhP, E7744_14385.
  cis-3-Chloroallyl aldehyde => cis-3-Chloroacrylic acid. cis-3-Chloroallyl aldehyde + H2O <=> cis-3-Chloroacrylic acid + 2 H+ (R05238, EC 1.2.1.3). Catalysed by aldehyde dehydrogenase (NAD+): E7744_12960.

This pathway is Chloroalkane and chloroalkene degradation - Citricoccus sp. SGAir0253.
KEGG pathway cig00625
Class: Metabolism > Xenobiotics biodegradation and metabolism
